Citric Acid Cycle in Pseudooceanicola nitratireducens DSM 29619
Subsystem of EMBL GEMs Pseudooceanicola nitratireducens DSM 29619, a genome-scale metabolic model of Pseudooceanicola nitratireducens DSM 29619. It holds 10 reactions and 11 genes.
The model file names no subsystems; reactions are grouped by the subsystem or pathway that their identifiers have in BiGG, VMH, KEGG or MetaCyc, so a group may be only a fragment of its pathway.

1. Oxoglutarate dehydrogenase (dihydrolipoamide S-succinyltransferase), EC 2.3.1.61
   Coenzyme A + S Succinyldihydrolipoamide -> Succinyl-CoA + Dihydrolipoamide  (cytosol)
   Genes: odhB [WP_093450494_1]

2. Succinyl-CoA synthetase (ADP-forming), EC 6.2.1.5
   ATP + Coenzyme A + Succinate <-> ADP + Phosphate + Succinyl-CoA  (cytosol)
   Genes: sucD [WP_093450503_1] and WP_093450505.1

3. Fumarase, EC 4.2.1.2
   Fumarate + H2O <-> L-Malate  (cytosol)
   Genes: WP_093453657.1

4. Malate dehydrogenase, EC 1.1.1.37
   L-Malate + Nicotinamide adenine dinucleotide <-> H+ + Nicotinamide adenine dinucleotide - reduced + Oxaloacetate  (cytosol)
   Genes: mdh [WP_093450511_1]

5. Citrate synthase, EC 2.3.3.3
   Acetyl-CoA + H2O + Oxaloacetate -> Citrate + Coenzyme A + H+  (cytosol)
   Genes: gltA [WP_093448078_1]

6. Aconitase, EC 4.2.1.3
   Citrate <-> Isocitrate  (cytosol)
   Genes: WP_093451456.1 or WP_093451792.1

7. Aconitase (half-reaction B, Isocitrate hydro-lyase), EC 4.2.1.3
   Cis-Aconitate + H2O <-> Isocitrate  (cytosol)
   Genes: WP_093451456.1 or WP_093451792.1

8. Isocitrate dehydrogenase (NADP), EC 1.1.1.42
   Isocitrate + Nicotinamide adenine dinucleotide phosphate <-> 2-Oxoglutarate + CO2 + Nicotinamide adenine dinucleotide phosphate - reduced  (cytosol)
   Genes: WP_093451817.1 or WP_093453683.1

9. Aconitase (half-reaction A, Citrate hydro-lyase), EC 4.2.1.3
   Citrate <-> Cis-Aconitate + H2O  (cytosol)
   Genes: WP_093451456.1 or WP_093451792.1

10. Citrate lyase, EC 4.1.3.6
   Citrate -> Acetate + Oxaloacetate  (cytosol)
   Genes: WP_093450838.1

Genes: WP_093451456.1, WP_093451792.1, odhB, WP_093450838.1, gltA, WP_093453657.1, WP_093451817.1, WP_093453683.1, mdh, sucD, WP_093450505.1